Pyruvate metabolism - Pseudomonas thivervalensis
KEGG pathway pthv00620
Organism: Pseudomonas thivervalensis (Prokaryotes > Bacteria > other Gammaproteobacteria > Pseudomonas)
The steps and any description are KEGG's general ones. This genome's genes are matched to them by orthology.
Only part of this genome's gene assignments is listed here.
Class: Metabolism > Carbohydrate metabolism

Reactions
* Enzyme N6-(dihydrolipoyl)lysine <=> Enzyme N6-(lipoyl)lysine. Enzyme N6-(dihydrolipoyl)lysine + NAD+ <=> Enzyme N6-(lipoyl)lysine + NADH + H+ (R07618, EC 1.8.1.4). Catalysed by dihydrolipoyl dehydrogenase: lpdA (CE140_02045), lpdA (CE140_20005), lpdA (CE140_28310).
* Acetyl-CoA <=> Acetyl phosphate. Acetyl-CoA + Orthophosphate <=> CoA + Acetyl phosphate (R00230, EC 2.3.1.8). Catalysed by phosphate acetyltransferase: CE140_23120.
* Phosphoenolpyruvate => Pyruvate. ATP + Pyruvate <=> ADP + Phosphoenolpyruvate (R00200, EC 2.7.1.40). Catalysed by pyruvate kinase: pyk (CE140_20110), pyk (CE140_21820).
* Acetyl-CoA => Acetoacetyl-CoA. 2 Acetyl-CoA <=> CoA + Acetoacetyl-CoA (R00238, EC 2.3.1.9). Catalysed by acetyl-CoA C-acetyltransferase: CE140_16260.
* Acetyl-CoA => (R)-2-Hydroxybutane-1,2,4-tricarboxylate. Acetyl-CoA + H2O + 2-Oxoglutarate <=> (R)-2-Hydroxybutane-1,2,4-tricarboxylate + CoA (R00271, EC 2.3.3.14). Catalysed by homocitrate synthase NifV: CE140_12295.
* Pyruvate => Oxaloacetate. ATP + Pyruvate + HCO3- <=> ADP + Orthophosphate + Oxaloacetate (R00344, EC 6.4.1.1). Catalysed by pyruvate carboxylase subunit B: oadA (CE140_28165).
* Acetyl-CoA => Malonyl-CoA. ATP + Acetyl-CoA + HCO3- <=> ADP + Orthophosphate + Malonyl-CoA (R00742, EC 6.4.1.2). Catalysed by acetyl-CoA carboxylase, biotin carboxylase subunit: accC (CE140_16360); acetyl-CoA carboxylase biotin carboxyl carrier protein: accB (CE140_16355).
* Acetyl-CoA => alpha-Isopropylmalate. alpha-Isopropylmalate + CoA <=> Acetyl-CoA + 3-Methyl-2-oxobutanoic acid + H2O (R01213, EC 2.3.3.13). Catalysed by 2-isopropylmalate synthase: leuA (CE140_14665).
* Phosphoenolpyruvate => Pyruvate. Nucleoside triphosphate + Pyruvate <=> NDP + Phosphoenolpyruvate (R02320, EC 2.7.1.40). Catalysed by pyruvate kinase: pyk.
* (S)-Malate <=> Oxaloacetate. (S)-Malate + FAD <=> Oxaloacetate + FADH2 (R01257, EC 1.1.5.4). Catalysed by malate dehydrogenase (quinone): mqo (CE140_06710), mqo (CE140_23200).
* Acetaldehyde <=> Acetate. Acetaldehyde + NAD+ + H2O <=> Acetate + NADH + H+ (R00710, EC 1.2.1.3). Catalysed by aldehyde dehydrogenase (NAD+): CE140_07305.
* Acetaldehyde <=> Acetate. Acetaldehyde + NADP+ + H2O <=> Acetate + NADPH + H+ (R00711, EC 1.2.1.-). Catalysed by aldehyde dehydrogenase: CE140_06730.
* (R)-S-Lactoylglutathione => (R)-Lactate. (R)-S-Lactoylglutathione + H2O <=> Glutathione + (R)-Lactate (R01736, EC 3.1.2.6). Catalysed by hydroxyacylglutathione hydrolase: gloB (CE140_03315).
* (R)-Lactaldehyde <=> Methylglyoxal. (R)-Lactaldehyde + NAD+ <=> Methylglyoxal + NADH + H+ (R02527, EC 1.1.1.79). Catalysed by glyoxylate/hydroxypyruvate reductase: CE140_05070.
* (R)-S-Lactoylglutathione <=> Methylglyoxal. (R)-S-Lactoylglutathione <=> Glutathione + Methylglyoxal (R02530, EC 4.4.1.5). Catalysed by lactoylglutathione lyase: gloA (CE140_01880).
